Organism: Nostoc sphaeroides CCNUC1. Proteins placed by automatic annotation (unreviewed entries).

Member: cellulose synthase (UDP-forming) (EC 2.4.1.12). Genes: GXM_04927 (A0A5P8W3V6)
  [(1->4)-beta-D-glucosyl](n) + UDP-alpha-D-glucose = [(1->4)-beta-D-glucosyl](n+1) + UDP + H(+) [RHEA:19929]

Pathway: bacterial cellulose biosynthesis (glycan metabolism) in Nostoc sphaeroides CCNUC1.
